Purine salvage in Opitutaceae bacterium TAV5

Genome GCA_000242935.3 (Verrucomicrobiota); 3 of 5 orthologous groups present.

- XapA, Purine nucleoside phosphorylase (COG0005; EC 2.4.2.1): OPIT5_21560 (AHF92457.1, 233 aa)
  (1) a purine D-ribonucleoside + phosphate = a purine nucleobase + alpha-D-ribose 1-phosphate. (2) a purine 2'-deoxy-D-ribonucleoside + phosphate = a purine nucleobase + 2-deoxy-alpha-D-ribose 1-phosphate
- HptA, Hypoxanthine-guanine phosphoribosyltransferase (COG0634; EC 2.4.2.8): OPIT5_10785 (AHF90614.1, 196 aa), OPIT5_25210 (AHF93014.1, 183 aa)
  IMP + diphosphate = hypoxanthine + 5-phospho-alpha-D-ribose 1-diphosphate
- Hpt1, Hypoxanthine phosphoribosyltransferase (COG2236; EC  2.4.2.8;EC 2.4.2.22): OPIT5_29035 (AHF93641.1, 145 aa)
  IMP + diphosphate = hypoxanthine + 5-phospho-alpha-D-ribose 1-diphosphate; XMP + diphosphate = xanthine + 5-phospho-alpha-D-ribose 1-diphosphate
Not found in this genome: DeoD (COG0813), Apt (COG0503)
